# Fructose and mannose metabolism - Chlamydia psittaci 6BC
KEGG pathway chp00051
Organism: Chlamydia psittaci 6BC (Prokaryotes > Bacteria > Chlamydiota > Chlamydia)
Derived from the reference map by orthology, which does not show that the pathway is active here.
Only part of this genome's gene assignments is listed here.
Class: Metabolism > Carbohydrate metabolism

[Reactions]
* D-Mannose 6-phosphate <=> D-Mannose 1-phosphate (R01818, EC 5.4.2.8). Catalysed by phosphomannomutase: CPSIT_0373.
* D-Fructose 6-phosphate => D-Fructose 1,6-bisphosphate. ATP + D-Fructose 6-phosphate <=> ADP + D-Fructose 1,6-bisphosphate (R00756, EC 2.7.1.11). Catalysed by 6-phosphofructokinase 1: CPSIT_0647.
* D-Fructose 6-phosphate <=> D-Fructose 1,6-bisphosphate. Diphosphate + D-Fructose 6-phosphate <=> Orthophosphate + D-Fructose 1,6-bisphosphate (R00764, EC 2.7.1.90). Catalysed by diphosphate-dependent phosphofructokinase: CPSIT_0649.
* D-Fructose 1,6-bisphosphate <=> D-Glyceraldehyde 3-phosphate. D-Fructose 1,6-bisphosphate <=> Glycerone phosphate + D-Glyceraldehyde 3-phosphate (R01068, EC 4.1.2.13). Catalysed by fructose-bisphosphate aldolase, class I: CPSIT_0540.
* D-Glyceraldehyde 3-phosphate <=> Glycerone phosphate (R01015, EC 5.3.1.1). Catalysed by triosephosphate isomerase (TIM): tpiA (CPSIT_0339).
* D-Fructose 1-phosphate <=> Glycerone phosphate + D-Glyceraldehyde (R02568, EC 4.1.2.13). Catalysed by fructose-bisphosphate aldolase, class I: CPSIT_0540.
